Clusters of the STRING functional association network
Organism: Corchorus olitorius

Acid phosphatase activity, and FMN adenylyltransferase activity: COLO4_35846, COLO4_33978, COLO4_33573, COLO4_33107, COLO4_31583, COLO4_28118, COLO4_28104, COLO4_28119, COLO4_27925, COLO4_27881, COLO4_27588, COLO4_26944, COLO4_26220, COLO4_26005, COLO4_25840, COLO4_23777, COLO4_20591, COLO4_20578, COLO4_20147, COLO4_19831, COLO4_18888, COLO4_18889, COLO4_15561, COLO4_06296, COLO4_05541, COLO4_00685, COLO4_00088
Acid phosphatase activity, and FMN adenylyltransferase activity: COLO4_33978, COLO4_33573, COLO4_33107, COLO4_31583, COLO4_28118, COLO4_28119, COLO4_27925, COLO4_27881, COLO4_27588, COLO4_26944, COLO4_26220, COLO4_26005, COLO4_23777, COLO4_20591, COLO4_20578, COLO4_19831, COLO4_18888, COLO4_18889, COLO4_06296, COLO4_05541, COLO4_00685
Mixed, incl. Vitamin B2 (riboflavin) metabolism, and Flavin-containing compound metabolic process: COLO4_33978, COLO4_33573, COLO4_33107, COLO4_31583, COLO4_27925, COLO4_27588, COLO4_26944, COLO4_26220, COLO4_26005, COLO4_23777, COLO4_20591, COLO4_20578, COLO4_19831, COLO4_06296, COLO4_05541, COLO4_00685
Vitamin B2 (riboflavin) metabolism, and R3H domain: COLO4_33978, COLO4_33573, COLO4_33107, COLO4_31583, COLO4_26944, COLO4_20591, COLO4_20578, COLO4_19831
Mixed, incl. Purple acid phosphatase, and Suppression of apoptosis: COLO4_27925, COLO4_27588, COLO4_23777, COLO4_06296, COLO4_05541, COLO4_00685
Mixed, incl. Inactivation of APC/C via direct inhibition of the APC/C complex, and Cyclin A/B-like: COLO4_38399, COLO4_37293, COLO4_36477, COLO4_34768, COLO4_33247, COLO4_32527, COLO4_32003, COLO4_32002, COLO4_31575, COLO4_31132, COLO4_30492, COLO4_30491, COLO4_30320, COLO4_30104, COLO4_28567, COLO4_27998, COLO4_27951, COLO4_27610, COLO4_25753, COLO4_25531, COLO4_24970, COLO4_24824, COLO4_24851, COLO4_24050, COLO4_23796, COLO4_23707, COLO4_23607, COLO4_22768, COLO4_22055, COLO4_20704, COLO4_19778, COLO4_19780, COLO4_19402, COLO4_18632, COLO4_17530, COLO4_15081, COLO4_15124, COLO4_13910, COLO4_13432, COLO4_12144, COLO4_11262, COLO4_07869, COLO4_06630, COLO4_05950, COLO4_04756, COLO4_04114, COLO4_02893, COLO4_00263
GGDEF domain, and Bacterial chemotaxis: COLO4_08219, COLO4_06922, COLO4_01617, COLO4_00902, COLO4_00462
Mixed, incl. Fibronectin type 3 domain, and Formation of the cornified envelope: COLO4_29773, COLO4_16835, COLO4_13918, COLO4_11740, COLO4_06741
Inactivation of APC/C via direct inhibition of the APC/C complex, and Cyclin A/B-like: COLO4_38399, COLO4_37293, COLO4_36477, COLO4_34768, COLO4_32527, COLO4_32003, COLO4_32002, COLO4_31575, COLO4_31132, COLO4_30492, COLO4_30491, COLO4_30320, COLO4_30104, COLO4_28567, COLO4_27998, COLO4_27951, COLO4_25753, COLO4_25531, COLO4_24824, COLO4_24050, COLO4_23796, COLO4_23707, COLO4_23607, COLO4_22768, COLO4_22055, COLO4_20704, COLO4_19778, COLO4_19780, COLO4_18632, COLO4_17530, COLO4_15081, COLO4_15124, COLO4_13910, COLO4_12144, COLO4_11262, COLO4_07869, COLO4_06630, COLO4_05950, COLO4_04756, COLO4_04114, COLO4_02893, COLO4_00263
Mixed, incl. Protein LITTLE ZIPPER, and Probable inactive purple acid phosphatase 14/16/28/29: COLO4_23839, COLO4_23078, COLO4_12975, COLO4_06384, COLO4_05495
Mixed, incl. Phosphate ion transport, and TRP channels: COLO4_35664, COLO4_35127, COLO4_33451, COLO4_32317, COLO4_31899, COLO4_31825, COLO4_31228, COLO4_30724, COLO4_30202, COLO4_28588, COLO4_25125, COLO4_24275, COLO4_23934, COLO4_21849, COLO4_21848, COLO4_21221, COLO4_20201, COLO4_19573, COLO4_19574, COLO4_18848, COLO4_18493, COLO4_15919, COLO4_15920, COLO4_15870, COLO4_15866, COLO4_15502, COLO4_15399, COLO4_13534, COLO4_13209, COLO4_12945, COLO4_12636, COLO4_12487, COLO4_12475, COLO4_12384, COLO4_12320, COLO4_12319, COLO4_12198, COLO4_11240, COLO4_10344, COLO4_09469, COLO4_09093, COLO4_08548, COLO4_05899, COLO4_05281, COLO4_02786, COLO4_02788, COLO4_02347, COLO4_01370
Mixed, incl. TRP channels, and Cyclin PHO80-like: COLO4_35664, COLO4_33451, COLO4_32317, COLO4_31899, COLO4_31228, COLO4_30724, COLO4_30202, COLO4_24275, COLO4_20201, COLO4_18848, COLO4_15870, COLO4_15866, COLO4_15502, COLO4_15399, COLO4_13534, COLO4_13209, COLO4_12945, COLO4_12636, COLO4_12487, COLO4_12475, COLO4_12384, COLO4_12320, COLO4_12319, COLO4_12198, COLO4_10344, COLO4_09469, COLO4_09093, COLO4_05899, COLO4_05281, COLO4_02786, COLO4_01370
TRP channels, and Cyclin PHO80-like: COLO4_33451, COLO4_30724, COLO4_30202, COLO4_18848, COLO4_15866, COLO4_15502, COLO4_15399, COLO4_13534, COLO4_13209, COLO4_12945, COLO4_12636, COLO4_12487, COLO4_12475, COLO4_12384, COLO4_12198, COLO4_10344, COLO4_09469, COLO4_09093, COLO4_05281
Cyclin PHO80-like, and TRP channels: COLO4_33451, COLO4_18848, COLO4_15866, COLO4_13534, COLO4_12636, COLO4_12487, COLO4_12475, COLO4_12384, COLO4_12198, COLO4_09469, COLO4_09093, COLO4_05281
SPXM, SPX domain, and Cyclin PHO80-like: COLO4_13534, COLO4_12636, COLO4_12475, COLO4_09469, COLO4_09093, COLO4_05281
Inactivation of APC/C via direct inhibition of the APC/C complex, and The WD repeat Cdc20/Fizzy family: COLO4_38399, COLO4_37293, COLO4_36477, COLO4_34768, COLO4_32527, COLO4_32003, COLO4_32002, COLO4_31575, COLO4_31132, COLO4_30492, COLO4_30491, COLO4_30320, COLO4_28567, COLO4_27998, COLO4_27951, COLO4_25753, COLO4_25531, COLO4_23796, COLO4_23707, COLO4_23607, COLO4_22768, COLO4_22055, COLO4_20704, COLO4_19778, COLO4_19780, COLO4_18632, COLO4_17530, COLO4_15081, COLO4_15124, COLO4_13910, COLO4_07869, COLO4_05950, COLO4_04756, COLO4_04114, COLO4_00263
SPX domain-containing protein, and Regulation of salicylic acid mediated signaling pathway: COLO4_30724, COLO4_30202, COLO4_15502, COLO4_15399, COLO4_12945
Mixed, incl. Solute carrier family 13, and Phosphate transport: COLO4_32317, COLO4_31899, COLO4_31228, COLO4_24275, COLO4_20201, COLO4_15870, COLO4_12320, COLO4_12319, COLO4_05899, COLO4_02786
Citrate carrier CitT-related, and Phosphate transport: COLO4_32317, COLO4_24275, COLO4_12320, COLO4_12319, COLO4_02786
Inactivation of APC/C via direct inhibition of the APC/C complex, and The WD repeat Cdc20/Fizzy family: COLO4_38399, COLO4_37293, COLO4_36477, COLO4_34768, COLO4_32527, COLO4_32003, COLO4_32002, COLO4_31575, COLO4_31132, COLO4_30492, COLO4_30491, COLO4_27998, COLO4_27951, COLO4_25753, COLO4_25531, COLO4_23796, COLO4_23707, COLO4_23607, COLO4_22768, COLO4_22055, COLO4_20704, COLO4_19778, COLO4_19780, COLO4_17530, COLO4_15081, COLO4_15124, COLO4_13910, COLO4_05950, COLO4_04114
Inactivation of APC/C via direct inhibition of the APC/C complex, and The WD repeat Cdc20/Fizzy family: COLO4_38399, COLO4_37293, COLO4_36477, COLO4_32003, COLO4_32002, COLO4_31575, COLO4_31132, COLO4_30491, COLO4_27998, COLO4_27951, COLO4_25753, COLO4_23796, COLO4_23707, COLO4_23607, COLO4_22768, COLO4_22055, COLO4_20704, COLO4_19780, COLO4_17530, COLO4_15081, COLO4_15124, COLO4_13910, COLO4_05950, COLO4_04114
Mixed, incl. LysM domain receptor kinase CERK1/LYK3-like, and BRCA1-associated protein 2: COLO4_35127, COLO4_31825, COLO4_25125, COLO4_23934, COLO4_21849, COLO4_21848, COLO4_19573, COLO4_19574, COLO4_18493, COLO4_15919, COLO4_15920, COLO4_11240, COLO4_08548, COLO4_02788
BRCA1-associated protein 2, and LysM domain receptor kinase CERK1/LYK3-like: COLO4_35127, COLO4_25125, COLO4_23934, COLO4_21849, COLO4_21848
Anaphase-promoting complex-dependent catabolic process: COLO4_38399, COLO4_36477, COLO4_31575, COLO4_30491, COLO4_27998, COLO4_25753, COLO4_23796, COLO4_23707, COLO4_22768, COLO4_22055, COLO4_19780, COLO4_17530, COLO4_15081, COLO4_13910, COLO4_04114
Venom allergen 5-like, and EXS family: COLO4_19573, COLO4_19574, COLO4_15919, COLO4_15920, COLO4_11240
Phosphorylation of the APC/C: COLO4_38399, COLO4_31575, COLO4_27998, COLO4_25753, COLO4_22768, COLO4_22055, COLO4_19780, COLO4_17530, COLO4_13910, COLO4_04114
Protein K11-linked ubiquitination, and Anaphase-promoting complex, cyclosome, subunit 3: COLO4_38399, COLO4_25753, COLO4_22055, COLO4_17530, COLO4_04114
Complex I biogenesis, and Cytochrome complex: COLO4_36000, COLO4_32213, COLO4_30535, COLO4_30533, COLO4_30290, COLO4_30289, COLO4_29737, COLO4_28494, COLO4_27546, COLO4_26046, COLO4_26045, COLO4_25931, COLO4_25307, COLO4_25264, COLO4_24571, COLO4_23986, COLO4_21398, COLO4_21170, COLO4_21038, COLO4_20705, COLO4_20706, COLO4_18579, COLO4_18276, COLO4_17923, COLO4_17124, COLO4_15792, COLO4_13922, COLO4_13378, COLO4_13315, COLO4_12876, COLO4_12884, COLO4_12823, COLO4_12797, COLO4_12776, COLO4_12350, COLO4_12018, COLO4_11647, COLO4_11584, COLO4_08770, COLO4_08360, COLO4_07959, COLO4_06858, COLO4_06081, COLO4_05967, COLO4_05729, COLO4_05232, COLO4_04416, COLO4_04173, COLO4_04126, COLO4_03399, COLO4_03116, ndhJ, COLO4_02902, COLO4_02365, COLO4_02309, COLO4_01565, COLO4_11805
Complex I biogenesis: COLO4_30290, COLO4_30289, COLO4_29737, COLO4_28494, COLO4_27546, COLO4_26046, COLO4_26045, COLO4_25931, COLO4_25307, COLO4_25264, COLO4_21038, COLO4_20705, COLO4_20706, COLO4_15792, COLO4_13922, COLO4_13315, COLO4_12823, COLO4_12797, COLO4_12350, COLO4_11584, COLO4_08360, COLO4_07959, COLO4_06858, COLO4_06081, COLO4_05967, COLO4_05729, COLO4_05232, COLO4_04416, COLO4_04126, COLO4_03399, COLO4_03116, ndhJ, COLO4_02902, COLO4_02365, COLO4_01565, COLO4_11805
NADH dehydrogenase (ubiquinone) activity, and Acyl binding: COLO4_30289, COLO4_29737, COLO4_28494, COLO4_27546, COLO4_26046, COLO4_26045, COLO4_25931, COLO4_25307, COLO4_25264, COLO4_21038, COLO4_20705, COLO4_20706, COLO4_15792, COLO4_13315, COLO4_12823, COLO4_12797, COLO4_12350, COLO4_11584, COLO4_06858, COLO4_06081, COLO4_05967, COLO4_05729, COLO4_05232, COLO4_04416, COLO4_04126, COLO4_03116, ndhJ, COLO4_02902, COLO4_02365, COLO4_01565, COLO4_11805
NADH dehydrogenase (ubiquinone) activity, and Acyl binding: COLO4_30289, COLO4_28494, COLO4_26046, COLO4_25931, COLO4_20706, COLO4_13315, COLO4_12823, COLO4_12350, COLO4_11584, COLO4_06081, COLO4_05232, COLO4_04126, COLO4_03116, ndhJ, COLO4_02902, COLO4_01565
NADH dehydrogenase (ubiquinone) activity: COLO4_28494, COLO4_25931, COLO4_13315, COLO4_12823, COLO4_06081, COLO4_05232, COLO4_03116, ndhJ, COLO4_02902, COLO4_01565
Mixed, incl. NADH-ubiquinone oxidoreductase, 20 Kd subunit, and ubiquinone-6 metabolic process: COLO4_12823, COLO4_03116, ndhJ, COLO4_02902, COLO4_01565
Complex I biogenesis: COLO4_29737, COLO4_27546, COLO4_26045, COLO4_25307, COLO4_25264, COLO4_20705, COLO4_06858, COLO4_05967, COLO4_05729, COLO4_11805
Mixed, incl. Zinc-finger domain, and Ribosomal protein/NADH dehydrogenase domain: COLO4_27546, COLO4_25264, COLO4_05967, COLO4_05729, COLO4_11805
Cytochrome complex, and Cytochrome c, class IA/ IB: COLO4_36000, COLO4_32213, COLO4_30533, COLO4_24571, COLO4_23986, COLO4_21398, COLO4_18276, COLO4_17923, COLO4_17124, COLO4_13378, COLO4_12876, COLO4_12884, COLO4_12018, COLO4_11647, COLO4_08770, COLO4_04173, COLO4_02309
Cytochrome complex: COLO4_24571, COLO4_23986, COLO4_17923, COLO4_17124, COLO4_13378, COLO4_12884, COLO4_12018, COLO4_11647, COLO4_08770, COLO4_04173, COLO4_02309
Respiratory chain complex III: COLO4_23986, COLO4_17923, COLO4_13378, COLO4_12884, COLO4_08770
Respiratory chain complex III, and Peptidase M16, C-terminal: COLO4_36000, COLO4_32213, COLO4_21398, COLO4_18276, COLO4_12876
Proton-conducting membrane transporter, and NADH dehydrogenase: COLO4_19867, COLO4_11680, COLO4_02137, COLO4_01459, COLO4_01250
